4 hydroxyphenylacetate catabolism in Actinomyces nasicola DSM 19116
Subsystem of EMBL GEMs Actinomyces nasicola DSM 19116, a genome-scale metabolic model of Actinomyces nasicola DSM 19116. It holds 7 reactions and 6 genes.
The model file names no subsystems; reactions are grouped by the subsystem or pathway that their identifiers have in BiGG, VMH, KEGG or MetaCyc, so a group may be only a fragment of its pathway.

1. 4 hydroxyphenylacetate 3 monooxygenase FADH2, EC 1.14.14.9
   FADH2 + O2 + 4-Hydroxyphenylacetate → FAD + H2O + 3-4-Dihydroxyphenylacetate  (cytosol)
   Genes: WP_083603336.1

2. 3 4 dihydroxyphenylacetate 2 3 dioxygenase, EC 1.13.11.15
   O2 + 3-4-Dihydroxyphenylacetate → H+ + 2-Hydroxy-5-carboxymethylmuconate-Semialdehyde  (cytosol)

3. 4 carboxy 2 hydroxymuconate 6 semialdehyde dehydrogenase, EC 1.2.1.60
   H2O + NAD+ + 2-Hydroxy-5-carboxymethylmuconate-Semialdehyde → 2 H+ + NADH + 5-Carboxymethyl-2-hydroxymuconate  (cytosol)
   Genes: WP_073716629.1

4. 4 hydroxyphenylacetate 3 monooxygenase nadh, EC 1.14.14.9
   H+ + NADH + O2 + 4-Hydroxyphenylacetate → H2O + NAD+ + 3-4-Dihydroxyphenylacetate  (cytosol)
   Genes: WP_073715844.1 or WP_073717573.1 or WP_083603336.1

5. 5 carboxy 2 oxohept 3 enedioate decarboxylation
   H+ + 5-Carboxy-2-oxohept-3-enedioate → CO2 + 2-Hydroxyhepta-2-4-dienedioate  (cytosol)
   Genes: WP_073715878.1

6. 2hh24dd hydratase
   H2O + 2-Hydroxyhepta-2-4-dienedioate → 4-Hydroxy-2-ketopimelate  (cytosol)

7. 4h2kpi Lyase, EC 4.1.2.52
   4-Hydroxy-2-ketopimelate → Pyruvate + Succinic semialdehyde  (cytosol)
   Genes: WP_073715399.1